Histidine metabolism in Strongylocentrotus purpuratus
Subsystem of Path2Models BMID000000141635, a genome-scale metabolic model of Strongylocentrotus purpuratus. It holds 11 reactions and 22 genes.
The model assigns no subsystems; reactions are grouped by the KEGG pathway of their KEGG reaction, so a group may be only a fragment of its pathway. Arrows are two-way because the pipeline did not curate directions.

1. 4-imidazolone-5-propanoate amidohydrolase (MNXR55662_i), EC 3.5.2.7
   H(+) + H2O + 4-Imidazolone-5-propanoate <-> H(+) + N-formimidoyl-L-glutamate(1-)  (intracellular)
   Genes: amdhd1

2. 5-Formiminotetrahydrofolate:L-glutamate N-formiminotransferase (MNXR32839_i), EC 2.1.2.5, 4.3.1.4
   L-glutamate + 5-formimidoyltetrahydrofolate(2-) <-> N-formimidoyl-L-glutamate(1-) + (6S)-5,6,7,8-tetrahydrofolate  (intracellular)
   Genes: ftcd

3. N-Formimino-L-glutamate formiminohydrolase (MNXR33152_i), EC 3.5.3.8
   H2O + N-formimidoyl-L-glutamate(1-) <-> formamide + L-glutamate  (intracellular)
   Genes: ftcd

4. 4,5-Dihydro-4-oxo-5-imidazolepropanoate hydro-lyase (MNXR56038_i), EC 4.2.1.49
   H(+) + 4-Imidazolone-5-propanoate <-> H(+) + H2O + trans-urocanate  (intracellular)
   Genes: uroc1

5. L-histidine ammonia-lyase (urocanate-forming) (MNXR2963_i), EC 4.3.1.3
   NH4(+) + trans-urocanate <-> L-histidine zwitterion  (intracellular)
   Genes: hal

6. Nalpha-(beta-alanyl)-L-histidine hydrolase (MNXR3788_i), EC 3.4.13.18, 3.4.13.20, 3.4.13.3
   carnosine zwitterion + H2O <-> L-histidine zwitterion + beta-alanine zwitterion  (intracellular)
   Genes: cndp2

7. L-histidine carboxy-lyase (histamine-forming) (MNXR2964_i), EC 4.1.1.22, 4.1.1.28
   H(+) + L-histidine zwitterion <-> CO(2) + histaminium  (intracellular)
   Genes: LOC577767 or LOC593847 or LOC757080 or LOC593847 or hdc

8. S-Adenosyl-L-methionine:histamine N-tele-methyltransferase (MNXR4771_i), EC 2.1.1.8
   H(+) + S-adenosyl-L-homocysteine + N(tele)-methylhistaminium <-> S-adenosyl-L-methionine + histaminium  (intracellular)
   Genes: LOC581824

9. S-adenosyl-L-methionine:L-histidine N-methyltransferase (MNXR790_i), EC 2.1.1.-
   H(+) + S-adenosyl-L-homocysteine + N(pros)-methyl-L-histidine <-> L-histidine zwitterion + S-adenosyl-L-methionine  (intracellular)
   Genes: hemk1 or mettl6

10. Imidazole acetaldehyde:NAD+ oxidoreductase (MNXR3098_i), EC 1.2.1.3
   2 H(+) + NADH(2-) + imidazole-4-acetate <-> imidazole-4-acetaldehyde + H2O + NAD(+)  (intracellular)
   Genes: 577648 or LOC580956 or LOC581706 or LOC581754 or LOC583864 or aldh7a1 or LOC754455

11. N-Methylhistamine:oxygen oxidoreductase (deaminating) (copper-containing) (MNXR3522_i), EC 1.4.3.4
   H2O + N(tele)-methylhistaminium + dioxygen <-> NH4(+) + hydrogen peroxide + 1-methylimidazole-4-acetaldehyde  (intracellular)
   Genes: LOC583484 or LOC590013 or LOC590198

Genes: ftcd, amdhd1, uroc1, hal, cndp2, LOC577767, LOC593847, LOC757080, hdc, 577648, LOC580956, LOC581706, LOC581754, LOC583864, aldh7a1, LOC754455, LOC583484, LOC590013, LOC590198, LOC581824, hemk1, mettl6